AGORA2 Eggerthella lenta DSM 11767: Phenylpropanoid biosynthesis
Organism: Eggerthella lenta DSM 11767
4 reactions and 2 genes.

- Coniferaldehyde + H2O + NADP+ ⇌ Ferulate + 2 H+ + NADPH in the cytosol. Coniferyl aldehyde:NADP oxidoreductase, encoded by Eggerthella_lenta_DSM11767.CDS.1190_CDS or Eggerthella_lenta_DSM11767.CDS.1190.
- Coniferaldehyde + H2O + NAD+ ⇌ Ferulate + 2 H+ + NADH in the cytosol. Coniferyl aldehyde:NAD oxidoreductase, encoded by Eggerthella_lenta_DSM11767.CDS.1190_CDS or Eggerthella_lenta_DSM11767.CDS.1190.
- H2O + NADP+ + Sinapaldehyde ⇌ 2 H+ + NADPH + Sinapate in the cytosol. sinapoyl aldehyde:NADP oxidoreductase, encoded by Eggerthella_lenta_DSM11767.CDS.1190_CDS or Eggerthella_lenta_DSM11767.CDS.1190.
- H2O + NAD+ + Sinapaldehyde ⇌ 2 H+ + NADH + Sinapate in the cytosol. sinapoyl aldehyde:NAD oxidoreductase, encoded by Eggerthella_lenta_DSM11767.CDS.1190_CDS or Eggerthella_lenta_DSM11767.CDS.1190.